Thiamine diphosphate biosynthesis in Stenotrophomonas maltophilia K279a

Class: Cofactor biosynthesis. Proteins placed by automatic annotation (unreviewed entries).

Sub-pathway: thiamine phosphate from 4-amino-2-methyl-5-diphosphomethylpyrimidine and 4-methyl-5-(2-phosphoethyl)-thiazole
Step 1 of 1: thiamine phosphate synthase (EC 2.5.1.3). Genes: thiE (Smlt3872, B2FT34)
  2-[(2R,5Z)-2-carboxy-4-methylthiazol-5(2H)-ylidene]ethyl phosphate + 4-amino-2-methyl-5-(diphosphooxymethyl)pyrimidine + 2 H(+) = thiamine phosphate + CO2 + diphosphate [RHEA:47844]
  4-methyl-5-(2-phosphooxyethyl)-thiazole + 4-amino-2-methyl-5-(diphosphooxymethyl)pyrimidine + H(+) = thiamine phosphate + diphosphate [RHEA:22328]
  2-(2-carboxy-4-methylthiazol-5-yl)ethyl phosphate + 4-amino-2-methyl-5-(diphosphooxymethyl)pyrimidine + 2 H(+) = thiamine phosphate + CO2 + diphosphate [RHEA:47848]

Sub-pathway: thiamine diphosphate from thiamine phosphate
Step 1 of 1: thiamine-phosphate kinase (EC 2.7.4.16). Genes: thiL (Smlt0731, B2FNL5)
  thiamine phosphate + ATP = thiamine diphosphate + ADP [RHEA:15913]

Not placed at a step:
Other members. Genes: thiD (Smlt1767, B2FL55)
